Organism: Saccharomyces cerevisiae

Inferred computationally, by protein orthology, from the curated human pathway; names of forms and residue numbers follow that pathway's proteins.

Steps, following the curated links (steps without a link are placed after those that make their inputs), forming a cycle whose starting point here is arbitrary:

Reaction 1: 1-acyl LPS is acylated to PS by LPSAT
Reaction: acyl-CoA [cytosol] + 1-acyl LPS [endoplasmic reticulum membrane] -> CoA-SH [cytosol] + PS [endoplasmic reticulum membrane]
Catalysed by: ALE1(1-487) [endoplasmic reticulum membrane], 1-acylglycerol-3-phosphate O-acyltransferase activity (EC 2.3.1.51)
Where:
  1-acyl LPS = 1-acyl-sn-glycero-3-phosphoserine
  CoA-SH = coenzyme A(4-)
  PS = 3-sn-phosphatidyl-L-serine
References, PMID: 18772128, 18458083, 18287005
Followed by: step 2, step 4

Reaction 2: PS is hydrolyzed to 2-acyl LPS by PLA2[10]
Reaction: H2O [cytosol] + PS [endoplasmic reticulum membrane] -> LCFA(-) [endoplasmic reticulum membrane] + 2-acyl LPS [endoplasmic reticulum membrane]
Catalysed by: PLA2(11) [cytosol], A2-type glycerophospholipase activity (EC 3.1.1.4)
Where:
  LCFA(-) = long-chain fatty acid anion
  2-acyl LPS = 2-acyl-sn-glycero-3-phosphoserine
  PLA2(11) = any of PLA2G4A:Ca2+, Homologues of PLA2G4D, Homologues of PLA2G4F
  PLA2G4A:Ca2+ = complex of Homologues of PLA2G4A, 2 Ca2+
  Homologues of PLA2G4A = any of PLB1(1-749), SPO1(1-749), PLB2(1-749), PLB3(1-749)
  Homologues of PLA2G4D = any of PLB1(1-818), SPO1(1-818), PLB2(1-818), PLB3(1-818)
  Homologues of PLA2G4F = any of PLB1(1-849), SPO1(1-849), PLB2(1-849), PLB3(1-849)
References, PMID: 20705608
Followed by: step 3

Reaction 3: 2-acyl LPS is acylated to PS by LPSAT
Reaction: acyl-CoA [cytosol] + 2-acyl LPS [endoplasmic reticulum membrane] -> CoA-SH [cytosol] + PS [endoplasmic reticulum membrane]
Catalysed by: ALE1(1-487) [endoplasmic reticulum membrane], 2-acylglycerol-3-phosphate O-acyltransferase activity (EC 2.3.1.52)
References, PMID: 18772128, 18458083, 18287005
Followed by: step 2, step 4

Reaction 4: PS is hydrolyzed to 1-acyl LPS by PLA2[9]
Reaction: H2O [cytosol] + PS [endoplasmic reticulum membrane] -> LCFA(-) [endoplasmic reticulum membrane] + 1-acyl LPS [endoplasmic reticulum membrane]
Catalysed by: PLA2(8) [cytosol], A2-type glycerophospholipase activity (EC 3.1.1.4)
Where:
  PLA2(8) = any of PLA2G4A:Ca2+, Homologues of PLA2G4B, Homologues of PLA2G4D, Homologues of PLA2G4E, Homologues of PLA2G4F
  Homologues of PLA2G4B = any of PLB1(1-781), SPO1(1-781), PLB2(1-781), PLB3(1-781)
  Homologues of PLA2G4E = any of PLB1(1-868), SPO1(1-868), PLB2(1-868), PLB3(1-868)
References, PMID: 20705608, 18614531
Followed by: step 1

Reaction 5: OSBPL5,8,10 exchange PS with PI4P from ER membrane to plasma membrane
Reaction: PI4P [plasma membrane] + PS [endoplasmic reticulum membrane] -> PI4P [endoplasmic reticulum membrane] + PS [plasma membrane]
Catalysed by: OSBPL5,8,10 [cytosol], phospholipid transfer activity (active unit: OSBPL5,8,10)
Where:
  PI4P = 1-phosphatidyl-1D-myo-inositol 4-phosphate
  OSBPL5,8,10 = any of Homologues of OSBPL10, OSBPL5 (OSH7), Homologues of OSBPL8
  Homologues of OSBPL10 = any of OSBPL10 (HES1), OSBPL10 (KES1), OSBPL10 (OSH7), OSBPL10 (OSH6)
  Homologues of OSBPL8 = any of OSBPL8 (HES1), OSBPL8 (KES1), OSBPL8 (OSH7), OSBPL8 (OSH6)
References, PMID: 22906437, 19554302, 26206935, 21220512, 23934110
Leads on, in another pathway, to: PI4P is dephosphorylated to PI by SACM1L at the ER membrane

Participating genes (9): ALE1, HES1, KES1, OSH6, OSH7, PLB1, PLB2, PLB3, SPO1

These steps make up the pathway: Acyl chain remodelling of PS
Reactome R-SCE-1482801; GO: phosphatidylserine acyl-chain remodeling (GO:0036150)

Part of: Glycerophospholipid biosynthesis

References, PMID: 20705608, 18458083, 12359733, 18287005